Clusters of the STRING functional association network
Organism: Mesocricetus auratus
Each line gives the genes, then the name.

ENSMAUP00000003314, Hnrnpa2b1, Hnrnpl, ENSMAUP00000019450, Hnrnph3 -> mRNA CDS binding, and Nuclear factor hnRNPA1
ENSMAUP00000001644, ENSMAUP00000002107, Tra2b, ENSMAUP00000004100, Srpk1, Srsf5, ENSMAUP00000008380, Srsf9, ENSMAUP00000010589, Srsf3, ENSMAUP00000012377, Srsf7, Srsf12, ENSMAUP00000021312, Srsf10, Nxf7, Srsf1, ENSMAUP00000025369, Srsf4, Srsf2 -> Negative regulation of mRNA splicing, via spliceosome, and Sequence-specific mRNA binding
ENSMAUP00000001644, ENSMAUP00000002107, Tra2b, ENSMAUP00000004100, Srpk1, ENSMAUP00000008380, Srsf9, ENSMAUP00000010589, Srsf3, Srsf7, ENSMAUP00000021312, Srsf10, Srsf1, Srsf4, Srsf2 -> Negative regulation of mRNA splicing, via spliceosome, and Cerebral cortex regionalization
Tra2b, Srpk1, ENSMAUP00000008380, Srsf9, ENSMAUP00000010589, Srsf7, ENSMAUP00000021312, Srsf1, Srsf4, Srsf2 -> Negative regulation of mRNA splicing, via spliceosome, and DNA topoisomerase binding
Tra2b, Srsf9, Srsf7, Srsf1, Srsf2 -> Mixed, incl. DNA topoisomerase binding, and Interchromatin granule
Raly, ENSMAUP00000006800, Celf1, Ralyl, ENSMAUP00000023853 -> Heterogeneous nuclear ribonucleoprotein C, and Regulation of mRNA modification
Ptbp3, Hnrnph2, Raver2, Rspry1, Csdc2 -> Mixed, incl. E3 ubiquitin-protein ligase RNF123/RSPRY1-like, and Zinc finger, CHHC-type
ENSMAUP00000006881, LOC101833993, Srpk3, Tnpo3, Tprg, Zfp318 -> Mixed, incl. protein-RNA adaptor activity, and Tumor protein p63-regulated gene 1-like
Srsf11, Srek1, Zranb2, Pnisr, Prpf38b -> Mixed, incl. PRP38 family, and Zinc finger domain
Wdr60, Dynll1, Dync2h1, Dync2li1, Wdr34 -> Intraciliary retrograde transport
Msi2, Dazap1, Znf804a, Msi1, Zc3h14 -> RNA-binding protein Musashi homologue, RNA recognition motif 2, and Dendritic microtubule
Dhx36, Aen, Eif4a2, Eif4h, ENSMAUP00000001034, LOC101826350, Larp1, Pabpc6, Pabpc1, ENSMAUP00000003614, Pabpn1, ENSMAUP00000006919, Dhx29, Eif4g3, Ddx21, Pdcd4, Eif4g2, Pan2, ENSMAUP00000014169, Pabpn1l, Paip1, LOC101836188, Pabpc4l, ENSMAUP00000017499, Rbm3, Rbm14, LOC101825865, Pabpc2, Eif4b, Eif4a1, Pabpc4, LOC106021749, Dhx9, Tia1, Pan3, Eif4g1, Ddx3x -> Deadenylation of mRNA, and Initiation factor eIF-4 gamma, MA3
Aen, Eif4a2, Eif4h, ENSMAUP00000001034, LOC101826350, Pabpc6, Pabpc1, ENSMAUP00000003614, ENSMAUP00000006919, Eif4g3, Pdcd4, Eif4g2, Pan2, ENSMAUP00000014169, Paip1, LOC101836188, Pabpc4l, ENSMAUP00000017499, LOC101825865, Pabpc2, Eif4b, Eif4a1, LOC106021749, Pan3, Eif4g1 -> Deadenylation of mRNA, and Initiation factor eIF-4 gamma, MA3
Eif4a2, Eif4h, ENSMAUP00000001034, Pabpc6, Pabpc1, ENSMAUP00000006919, Eif4g3, Eif4g2, Pan2, ENSMAUP00000014169, Paip1, LOC101836188, Pabpc4l, ENSMAUP00000017499, LOC101825865, Pabpc2, Eif4b, Eif4a1, Pan3, Eif4g1 -> Deadenylation of mRNA
Eif4a2, Eif4h, ENSMAUP00000001034, Pabpc1, ENSMAUP00000006919, Eif4g3, Eif4g2, ENSMAUP00000014169, Paip1, LOC101836188, ENSMAUP00000017499, LOC101825865, Eif4b, Eif4a1, Eif4g1 -> Eukaryotic translation initiation factor 4F complex, and RNA strand-exchange activity
ENSMAUP00000006919, Eif4g3, Eif4g2, LOC101836188, LOC101825865, Eif4a1 -> Mixed, incl. Initiation factor 4G, and Regulation of mRNA cap binding
Eif4a2, ENSMAUP00000001034, Pabpc1, ENSMAUP00000014169, Paip1 -> mCRD-mediated mRNA stability complex, and RNA strand-exchange activity
Dhx36, Larp1, Pabpn1, Dhx29, Ddx21, Pabpn1l, Rbm3, Pabpc4, Dhx9, Tia1, Ddx3x -> Mixed, incl. DEx/H-box helicases activate type I IFN and inflammatory cytokines production, and GUCT (NUC152) domain
Pabpn1, Pabpn1l, Rbm3, Pabpc4, Dhx9, Tia1 -> Mixed, incl. Protein localization to cytoplasmic stress granule, and RBM3/CIRBP, RNA recognition motif
Dhx36, Larp1, Dhx29, Ddx21, Ddx3x -> Regulation of myeloid dendritic cell cytokine production, and LARP1-like, DM15 repeat
ENSMAUP00000000019, D1Pas1, Smg1, Acin1, ENSMAUP00000000889, LOC101832437, Rnps1, Sap18, Casc3, Magohb, Pym1, Upf3b, ENSMAUP00000008398, Smg5, Upf1, Ddx51, Eif4a3, ENSMAUP00000015756, Srrm1, Magoh, Upf2, Rbm8a, Upf3a, Smg6, Zgrf1, Smg8, Smg7, Pnn -> Nuclear-transcribed mRNA catabolic process, nonsense-mediated decay, and ASAP complex
Acin1, ENSMAUP00000000889, LOC101832437, Rnps1, Sap18, Casc3, Magohb, Pym1, Upf3b, Upf1, Eif4a3, Srrm1, Magoh, Upf2, Rbm8a, Upf3a, Pnn -> Exon-exon junction complex, and ASAP complex
ENSMAUP00000000889, Casc3, Magohb, Pym1, Upf3b, Upf1, Eif4a3, Srrm1, Magoh, Upf2, Rbm8a, Upf3a -> Exon-exon junction complex
Casc3, Magohb, Pym1, Upf3b, Eif4a3, Magoh, Rbm8a -> ATPase inhibitor complex, and Exon-exon junction complex
ENSMAUP00000000889, Upf1, Srrm1, Upf2, Upf3a -> Mixed, incl. UPF3 domain, and Supraspliceosomal complex
Acin1, LOC101832437, Rnps1, Sap18, Pnn -> ASAP complex
Smg1, ENSMAUP00000008398, Smg5, ENSMAUP00000015756, Smg6, Smg8, Smg7 -> Est1/Ebs1-like, and TORC1 complex
Thoc7, Thoc2, Sarnp, Ddx39b, Ddx39a, LOC101838729, Thoc1, Fyttd1, Thoc3, Poldip3, Zc3h11a, ENSMAUP00000017409, Thoc6, Chtop, Alyref, ENSMAUP00000025347 -> Transcription export complex
Thoc7, Thoc2, Sarnp, Ddx39b, Ddx39a, LOC101838729, Thoc1, Thoc3, Poldip3, Thoc6, Alyref -> Transcription export complex
Thoc7, Thoc2, Thoc1, Thoc3, Thoc6 -> THO complex
Rtcb, CUNH2orf49, Ddx1, Fam98b, Rtraf -> tRNA-splicing ligase complex
Zfr, Erh, Parn, Khdrbs3, Matr3, Fubp3, Khdrbs2, ENSMAUP00000013810, Ilf2, Khdrbs1, Tasor2, Strbp, Nono, Zfr2, Fubp1, Rbm4b, Eif2a, Puf60-2, Khsrp, ENSMAUP00000021493, Ssb, Khdc4, Thrap3, Bclaf1, Ilf3, Zfp326, Ptk6 -> Mixed, incl. PTK6 Regulates Proteins Involved in RNA Processing, and DZF domain
Zfr, Erh, Matr3, ENSMAUP00000013810, Ilf2, Tasor2, Strbp, Zfr2, ENSMAUP00000021493, Ssb, Thrap3, Bclaf1, Ilf3, Zfp326 -> Mixed, incl. DZF domain, and Enhancer of rudimentary
Matr3, ENSMAUP00000021493, Thrap3, Bclaf1, Zfp326 -> THRAP3/BCLAF1 family, and DBIRD complex
Dnah9, ENSMAUP00000022062, ENSMAUP00000022559, Dnah7, Dnah9-2 -> Outer dynein arm
Zfr, Ilf2, Strbp, Ssb, Ilf3 -> DZF domain
Parn, Khdrbs3, Fubp3, Khdrbs2, Khdrbs1, Fubp1, Puf60-2, Khsrp, Khdc4, Ptk6 -> PTK6 Regulates Proteins Involved in RNA Processing, and Domain of unknown function (DUF1897)
Parn, Fubp3, Fubp1, Puf60-2, Khsrp -> Domain of unknown function (DUF1897), and Box H/ACA RNA processing
Mepce, Larp7, Clk4, Clk3, Clk1, Zc3h10, Bcdin3d, Ppm1g, Clk2, Hexim1, Rsrp1, Hexim2 -> Mixed, incl. 7SK snRNP, and RNA methyltransferase Bin3-like
Mepce, Larp7, Ppm1g, Hexim1, Hexim2 -> 7SK snRNP, and Hexamethylene bis-acetamide-inducible protein
